# Protein translocation > chloroplast > inner envelope TIC translocation system > redox regulon complex > component Tic55

Organism: Petunia axillaris
Source: MapMan bin assignment (PLAZA 5.0)

Genes assigned to this bin (1):
- Peaxi162Scf00459g00119

Identifier: 23.1.3.5.2
Parent bin: Protein translocation > chloroplast > inner envelope TIC translocation system > redox regulon complex
